Folate metabolism in Enterobacter cloacae ERR2221156
Subsystem of AGORA2 Enterobacter cloacae ERR2221156, a genome-scale metabolic model of Enterobacter cloacae ERR2221156, version 2.01. It holds 21 reactions and 15 genes.

1. 4-amino-4-deoxychorismate synthase (ADCS), EC 2.6.1.85
   chorismate + L-glutamine => 4-amino-4-deoxychorismate + L-glutamate  (cytosol)
   Genes: ERR2221156.contigs.RAST.CDS.434 or ERR2221156.contigs.RAST.CDS.3557 or ERR2221156.contigs.RAST.CDS.4266

2. 4-aminobenzoate synthase (ADCL), EC 4.1.3.38
   4-amino-4-deoxychorismate => 4-Aminobenzoate + proton + Pyruvate  (cytosol)
   Genes: ERR2221156.contigs.RAST.CDS.778

3. dihydropteroate synthase (DHPS), EC 2.5.1.15
   2-Amino-4-hydroxy-6-hydroxymethyl-7,8-dihydropteridine + 4-Aminobenzoate => Dihydropteroate + Water  (cytosol)
   Genes: ERR2221156.contigs.RAST.CDS.4703

4. dihydrofolate synthase (DHFS), EC 6.3.2.12
   ATP + Dihydropteroate + L-glutamate => ADP + 7,8-Dihydrofolate + proton + hydrogenphosphate  (cytosol)
   Genes: ERR2221156.contigs.RAST.CDS.2601 and ERR2221156.contigs.RAST.CDS.2601

5. dihydrofolate reductase (DHFOR2), EC 1.5.1.3
   7,8-Dihydrofolate + Nicotinamide adenine dinucleotide phosphate <=> Folate + Nicotinamide adenine dinucleotide phosphate - reduced  (cytosol)
   Genes: ERR2221156.contigs.RAST.CDS.3902 or ERR2221156.contigs.RAST.CDS.2245

6. Dihydrofolate Reductase (DHFR), EC 1.5.1.3
   7,8-Dihydrofolate + proton + Nicotinamide adenine dinucleotide phosphate - reduced <=> Nicotinamide adenine dinucleotide phosphate + 5,6,7,8-Tetrahydrofolate  (cytosol)
   Genes: ERR2221156.contigs.RAST.CDS.3902 or ERR2221156.contigs.RAST.CDS.2245

7. TetrahydrofolateL-glutamate gamma-ligase (ADP-forming) (FPGS_tm), EC 6.3.2.17
   ATP + L-glutamate + 5,6,7,8-Tetrahydrofolate => ADP + proton + hydrogenphosphate + Tetrahydrofolyl-[Glu](2)  (cytosol)
   Genes: ERR2221156.contigs.RAST.CDS.2601 and ERR2221156.contigs.RAST.CDS.2601

8. dihydropteroate synthase (FOLD3), EC 2.5.1.15
   2-Amino-4-hydroxy-6-hydroxymethyl-7,8-dihydropteridine diphosphate + 4-Aminobenzoate => Dihydropteroate + Diphosphate  (cytosol)
   Genes: ERR2221156.contigs.RAST.CDS.4703

9. Folylpolyglutamate Synthetase (10Fthf) (FPGS7), EC 6.3.2.17
   10-Formyltetrahydrofolate + ATP + 4 L-glutamate => 10-formyltetrahydrofolate-[Glu](5) + ADP + 3 Water + proton + hydrogenphosphate  (cytosol)
   Genes: ERR2221156.contigs.RAST.CDS.2601 and ERR2221156.contigs.RAST.CDS.2601

10. alkaline phosphatase (Dihydroneopterin) (AKP1), EC 3.1.3.1
   7,8-dihydroneopterin 3-triphosphate(4-) + 3 Water => Dihydroneopterin + 2 proton + 3 hydrogenphosphate  (cytosol)

11. dihydroneopterin aldolase (DHNPA), EC 4.1.2.25
   Dihydroneopterin => 2-Amino-4-hydroxy-6-hydroxymethyl-7,8-dihydropteridine + glycolaldehyde  (cytosol)
   Genes: ERR2221156.contigs.RAST.CDS.4560

12. 2-amino-4-hydroxy-6-hydroxymethyldihydropteridine diphosphokinase (HPPK), EC 2.7.6.3
   2-Amino-4-hydroxy-6-hydroxymethyl-7,8-dihydropteridine + ATP => 2-Amino-4-hydroxy-6-hydroxymethyl-7,8-dihydropteridine diphosphate + AMP + proton  (cytosol)
   Genes: ERR2221156.contigs.RAST.CDS.2339

13. 5-Formethyltetrahydrofolate Cyclo-Ligase (FTHFCL), EC 6.3.3.2
   5-formyltetrahydrofolate(2-) + ATP => ADP + 5,10-Methenyltetrahydrofolate + hydrogenphosphate  (cytosol)
   Genes: ERR2221156.contigs.RAST.CDS.4428

14. Methenyltetrahydrofolate Cyclohydrolase (MTHFC), EC 3.5.4.9
   Water + 5,10-Methenyltetrahydrofolate <=> 10-Formyltetrahydrofolate + proton  (cytosol)
   Genes: ERR2221156.contigs.RAST.CDS.2982 and ERR2221156.contigs.RAST.CDS.2982

15. formyltetrahydrofolate deformylase (FTHFD), EC 3.5.1.10
   10-Formyltetrahydrofolate + Water => Formate + proton + 5,6,7,8-Tetrahydrofolate  (cytosol)
   Genes: ERR2221156.contigs.RAST.CDS.3519

16. Methylenetetrahydrofolate Dehydrogenase (NADP) (MTHFD), EC 1.5.1.5
   5,10-Methylenetetrahydrofolate + Nicotinamide adenine dinucleotide phosphate <=> 5,10-Methenyltetrahydrofolate + Nicotinamide adenine dinucleotide phosphate - reduced  (cytosol)
   Genes: ERR2221156.contigs.RAST.CDS.2982 and ERR2221156.contigs.RAST.CDS.2982

17. methylenetetrahydrofolate reductase NADPH2 (METFR), EC 1.5.1.20
   5-Methyltetrahydrofolate + Nicotinamide adenine dinucleotide phosphate <=> 2 proton + 5,10-Methylenetetrahydrofolate + Nicotinamide adenine dinucleotide phosphate - reduced  (cytosol)
   Genes: ERR2221156.contigs.RAST.CDS.410

18. GTP 7, 8-8, 9-Dihydrolase (r0120), EC 3.5.4.16
   GTP + Water => Formamidopyrimidine nucleoside triphosphate  (cytosol)
   Genes: ERR2221156.contigs.RAST.CDS.2480

19. Formamidopyrimidine Nucleoside Triphosphate 7, 8-8, 9-Dihydrolase (r0775), EC 3.5.4.16
   Formamidopyrimidine nucleoside triphosphate + Water => 2,5-Diaminopyrimidine nucleoside triphosphate + Formate + proton  (cytosol)
   Genes: ERR2221156.contigs.RAST.CDS.2480

20. GTP 7, 8-8, 9-Dihydrolase (r0777), EC 3.5.4.16
   2,5-Diaminopyrimidine nucleoside triphosphate => 2,5-Diamino-6-(5-triphosphoryl-3,4-trihydroxy-2-oxopentyl)- amino-4-oxopyrimidine  (cytosol)
   Genes: ERR2221156.contigs.RAST.CDS.2480

21. 2-Amino-4-Hydroxy-6- (Erythro-1, 2, 3-Trihydroxypropyl) Dihydropteridine Triphosphate 7, 8-8, 9-Dihydrolase (r0708), EC 3.5.4.16
   7,8-dihydroneopterin 3-triphosphate(4-) + Water => 2,5-Diamino-6-(5-triphosphoryl-3,4-trihydroxy-2-oxopentyl)- amino-4-oxopyrimidine  (cytosol)
   Genes: ERR2221156.contigs.RAST.CDS.2480

Genes: ERR2221156.contigs.RAST.CDS.778, ERR2221156.contigs.RAST.CDS.434, ERR2221156.contigs.RAST.CDS.3557, ERR2221156.contigs.RAST.CDS.4266, ERR2221156.contigs.RAST.CDS.3902, ERR2221156.contigs.RAST.CDS.2245, ERR2221156.contigs.RAST.CDS.2601, ERR2221156.contigs.RAST.CDS.4560, ERR2221156.contigs.RAST.CDS.4703, ERR2221156.contigs.RAST.CDS.4428, ERR2221156.contigs.RAST.CDS.3519, ERR2221156.contigs.RAST.CDS.2339, ERR2221156.contigs.RAST.CDS.410, ERR2221156.contigs.RAST.CDS.2982, ERR2221156.contigs.RAST.CDS.2480